A KEGG organism pathway
Organism: Nostoc sp. CENA543 (Prokaryotes > Bacteria > Cyanobacteriota > Nostoc)
Derived from the reference map by orthology, which does not show that the pathway is active here.

[Genes]
  CLI64_06325: RNA-binding protein hfq [K03666]
  trpE (CLI64_24800): anthranilate synthase component I [K01657; EC 4.1.3.27]
  CLI64_21755: aminodeoxychorismate/anthranilate synthase component II [K01658; EC 4.1.3.27]
  CLI64_04545: 3-deoxy-7-phosphoheptulonate synthase [K01626; EC 2.5.1.54]
  panP (CLI64_03705): putative pyridoxal-dependent aspartate 1-decarboxylase [K01580; EC 4.1.1.15]
  CLI64_12460: polyamine ABC transporter substrate-binding protein [K02055]
  CLI64_08450: branched-chain amino acid ABC transporter substrate-binding protein [K01999]
  CLI64_07555: branched-chain amino acid ABC transporter substrate-binding protein [K01999]
  CLI64_07550: flagellar biosynthesis protein FlgM [K01997]
  CLI64_07540: branched-chain amino acid ABC transporter permease [K01998]
  livG (CLI64_07535): high-affinity branched-chain amino acid ABC transporter ATP-binding protein LivG [K01995]
  CLI64_07525: ABC transporter ATP-binding protein [K01996]
  CLI64_11680: long-chain fatty acid--CoA ligase [K01897; EC 6.2.1.3]
  CLI64_01780: hypothetical protein [K10914]
  CLI64_18925: transcriptional regulator [K10914]
  CLI64_10835: transcriptional regulator [K10914]
  ribD (CLI64_12865): riboflavin biosynthesis protein RibD [K11752; EC 3.5.4.26, 1.1.1.193]
  CLI64_11995: hypothetical protein [K09936]
  CLI64_01095: peptide ABC transporter substrate-binding protein [K02035]
  CLI64_26260: peptide ABC transporter substrate-binding protein [K02035]
  CLI64_01100: ABC transporter permease [K02033]
  CLI64_27255: ABC transporter substrate-binding protein [K02033]
  CLI64_05925: ABC transporter substrate-binding protein [K02034]
  CLI64_10490: peptide ABC transporter permease [K02034]
  CLI64_08595: ABC transporter ATP-binding protein [K02031]
  CLI64_29210: ABC transporter ATP-binding protein [K02031]
  CLI64_24515: membrane protein insertase YidC [K03217]
  CLI64_19330: peptidase S8 [K14645; EC 3.4.21.-]
  CLI64_26440: preprotein translocase subunit SecE [K03073]
  CLI64_28900: preprotein translocase subunit SecG [K03075]
  CLI64_29010: preprotein translocase subunit SecY [K03076]
  CLI64_16865: preprotein translocase subunit SecA [K03070; EC 7.4.2.8]
  CLI64_19895: signal recognition particle-docking protein FtsY [K03110]
  CLI64_07210: signal recognition particle protein [K03106; EC 3.6.5.4]

This pathway is Quorum sensing - Nostoc sp. CENA543.
KEGG pathway noe02024
Class: Cellular Processes > Cellular community - prokaryotes
